One subsystem of AGORA2 Bacteroides uniformis ERR2221261, a genome-scale metabolic model of Bacteroides uniformis ERR2221261, version 2.01: 14 reactions and 13 genes.

- Acetate + ATP <-> Acetyl phosphate + ADP in the cytosol. acetate kinase (EC 2.7.2.1), encoded by ERR2221261.contigs.RAST.CDS.4099. MetaNetX MNXR390.
- Acetyl-CoA + hydrogenphosphate <-> Acetyl phosphate + Coenzyme A in the cytosol. phosphotransacetylase (EC 2.3.1.8), encoded by ERR2221261.contigs.RAST.CDS.4098. MetaNetX MNXR4502.
- D-Glyceraldehyde + proton + Nicotinamide adenine dinucleotide - reduced <-> Glycerol + Nicotinamide adenine dinucleotide in the cytosol. alcohol dehydrogenase (glycerol) (EC 1.1.1.1), encoded by ERR2221261.contigs.RAST.CDS.670. MetaNetX MNXR68334.
- butanol + Nicotinamide adenine dinucleotide <-> Butanal + proton + Nicotinamide adenine dinucleotide - reduced in the cytosol. alcohol dehydrogenase (butanol) (EC 1.1.1.-), encoded by ERR2221261.contigs.RAST.CDS.3361 and unknown gene. MetaNetX MNXR15352.
- L-malate + Nicotinamide adenine dinucleotide phosphate -> Carbon dioxide + Nicotinamide adenine dinucleotide phosphate - reduced + Pyruvate in the cytosol. Malic Enzyme (NADP) (EC 1.1.1.40), encoded by ERR2221261.contigs.RAST.CDS.2695. Rhea 18256; KEGG R00216; MetaNetX MNXR101443.
- D-lactate + Nicotinamide adenine dinucleotide <-> proton + Nicotinamide adenine dinucleotide - reduced + Pyruvate in the cytosol. D-Lactate Dehydrogenase (EC 1.1.1.28), encoded by ERR2221261.contigs.RAST.CDS.2022. Rhea 16372; KEGG R00704; MetaNetX MNXR101037.
- Coenzyme A + Pyruvate -> Acetyl-CoA + Formate in the cytosol. pyruvate formate lyase (EC 2.3.1.54), encoded by ERR2221261.contigs.RAST.CDS.1998 or ERR2221261.contigs.RAST.CDS.1997. MetaNetX MNXR4175.
- Acetyl-CoA + Carboxybiotin-carboxyl-carrier protein -> Holocarboxylase (biotin covalent bound to Lys residue of apoC) + Malonyl-CoA in the cytosol. Acetyl-CoA:carbon-dioxide ligase (ADP-forming) (EC 6.4.1.2), encoded by ERR2221261.contigs.RAST.CDS.717 and ERR2221261.contigs.RAST.CDS.717. MetaNetX MNXR48676.
- Acetyl-CoA + Carbon dioxide + Reduced ferredoxin <-> Coenzyme A + Oxidized ferredoxin + proton + Pyruvate in the cytosol. Pyruvate-flavodoxin oxidoreductase (EC 1.2.7.-) (EC 1.2.7.1), encoded by ERR2221261.contigs.RAST.CDS.1309. MetaNetX MNXR84837.
- Dihydroxyacetone phosphate -> methylglyoxal + hydrogenphosphate in the cytosol. Methylglyoxal Synthase (EC 4.2.3.3), encoded by ERR2221261.contigs.RAST.CDS.533. Rhea 17940; KEGG R01016; MetaNetX MNXR101551.
- Reduced glutathione + methylglyoxal -> (R)-S-lactoylglutathionate(1-) in the cytosol. Lactoylglutathione Lyase (EC 4.4.1.5), encoded by ERR2221261.contigs.RAST.CDS.2018. Rhea 19072; KEGG R02530; MetaNetX MNXR100355.
- Water + (R)-S-lactoylglutathionate(1-) -> Reduced glutathione + proton + D-lactate in the cytosol. Hydroxyacylglutathione Hydrolase (EC 3.1.2.6), encoded by ERR2221261.contigs.RAST.CDS.2133. Rhea 25248; KEGG R01736; MetaNetX MNXR100353.
- 2 Ferricytochrome c + D-lactate -> 2 Ferrocytochrome C + 2 proton + Pyruvate in the cytosol. D-Lactate dehydrogenase irreversible (EC 1.1.2.4, 1.1.2.5), encoded by ERR2221261.contigs.RAST.CDS.2022. MetaNetX MNXR68632.
- D-lactate + Ubiquinone-8 -> Pyruvate + Ubiquinol-8 in the cytosol. D-lactate dehydrogenase (EC 1.1.2.4), encoded by ERR2221261.contigs.RAST.CDS.2022. MetaNetX MNXR69308.

Genes: ERR2221261.contigs.RAST.CDS.717, ERR2221261.contigs.RAST.CDS.4099, ERR2221261.contigs.RAST.CDS.670, ERR2221261.contigs.RAST.CDS.3361, ERR2221261.contigs.RAST.CDS.2022, ERR2221261.contigs.RAST.CDS.2133, ERR2221261.contigs.RAST.CDS.2018, ERR2221261.contigs.RAST.CDS.2695, ERR2221261.contigs.RAST.CDS.533, ERR2221261.contigs.RAST.CDS.1998, ERR2221261.contigs.RAST.CDS.1997, ERR2221261.contigs.RAST.CDS.1309, ERR2221261.contigs.RAST.CDS.4098

Subsystem: Pyruvate metabolism